Organism: Prosthecodimorpha hirschii. Proteins placed by automatic annotation (unreviewed entries).

Sub-pathway: L-leucine from 3-methyl-2-oxobutanoate
Step 1 of 4: 2-isopropylmalate synthase (EC 2.3.3.13). Genes: leuA (ABB55_03385, A0A0P6WA85)
  3-methyl-2-oxobutanoate + acetyl-CoA + H2O = (2S)-2-isopropylmalate + CoA + H(+) [RHEA:21524]
Step 2 of 4: 3-isopropylmalate dehydratase (EC 4.2.1.33). Genes: ABB55_02865 (A0A0P6VGY9), leuD (ABB55_02860, A0A0P6VJM1), leuD (ABB55_17230, A0A0P6VPH2), leuC (ABB55_13375, A0A0P6VR71)
  (2R,3S)-3-isopropylmalate = (2S)-2-isopropylmalate [RHEA:32287]
Step 3 of 4: 3-isopropylmalate dehydrogenase (EC 1.1.1.85). Genes: leuB (ABB55_10230, A0A0P6W0H8)
  (2R,3S)-3-isopropylmalate + NAD(+) = 4-methyl-2-oxopentanoate + CO2 + NADH [RHEA:32271]
Step 4 of 4: branched-chain-amino-acid transaminase (EC 2.6.1.42). Genes: ilvE (ABB55_21315, A0A0P6VXC1)
  L-valine + 2-oxoglutarate = 3-methyl-2-oxobutanoate + L-glutamate [RHEA:24813]
  L-leucine + 2-oxoglutarate = 4-methyl-2-oxopentanoate + L-glutamate [RHEA:18321]
  L-isoleucine + 2-oxoglutarate = (S)-3-methyl-2-oxopentanoate + L-glutamate [RHEA:24801]

Pathway: L-leucine biosynthesis (amino-acid biosynthesis) in Prosthecodimorpha hirschii.
